# Cell wall organisation > cutin and suberin > cuticular lipid formation > acyl-reduction pathway > fatty acyl CoA reductase

Organism: Lotus japonicus
Source: MapMan bin assignment (MapMan store resource 543)

Genes assigned to this bin (7):
lotjagi3g1v0175200 lotjagi3g1v0175300 lotjagi3g1v0478900 lotjagi3g1v0479000 lotjagi3g1v0479100 lotjagi3g1v0479300 lotjagi4g1v0129900

Identifier: 21.9.1.6.1
Parent bin: Cell wall organisation > cutin and suberin > cuticular lipid formation > acyl-reduction pathway
